Butirosin and neomycin biosynthesis in Acidovorax citrulli (strain AAC00-1)
Subsystem of Path2Models BMID000000140718, a genome-scale metabolic model of Acidovorax citrulli (strain AAC00-1). It holds 3 reactions and 7 genes.
The model assigns no subsystems; reactions are grouped by the KEGG pathway of their KEGG reaction, so a group may be only a fragment of its pathway. Arrows are two-way because the pipeline did not curate directions.

- H(+) + beta-D-glucose 6-phosphate(2-) + ADP <=> ATP + D-glucopyranose in the intracellular. ATP:D-glucose 6-phosphotransferase (EC 2.7.1.1, 2.7.1.2), encoded by Aave_4213.
- 2 H(+) + flavin mononucleotide + NADPH <=> FMNH2 + NADP(+) in the intracellular. FMNH2:NADP+ oxidoreductase (EC 1.5.1.-, 1.5.1.29, 1.5.1.38, 1.5.1.39), encoded by Aave_0879 or Aave_2781 or MetaCyc_GI5W_50_MONOMER or MetaCyc_GI5W_883_MONOMER or MetaCyc_GI5W_2572_MONOMER or MetaCyc_GI5W_2813_MONOMER.
- 2 H(+) + NADH(2-) + flavin mononucleotide <=> FMNH2 + NAD(+) in the intracellular. FMNH2:NAD+ oxidoreductase (EC 1.5.1.-, 1.5.1.29, 1.5.1.39, 1.5.1.41, 1.5.1.42), encoded by Aave_0879 or Aave_2781.